One subsystem of Path2Models BMID000000140997, a genome-scale metabolic model of Accumulibacter phosphatis (strain UW-1): 3 reactions and 3 genes.
The model assigns no subsystems; reactions are grouped by the KEGG pathway of their KEGG reaction, so a group may be only a fragment of its pathway. Arrows are two-way because the pipeline did not curate directions.

1. L-Valine:2-oxoglutarate aminotransferase, EC 2.6.1.42, 2.6.1.6
   3-methyl-2-oxobutanoate + L-glutamate <=> L-valine zwitterion + 2-oxoglutarate  (intracellular)
   Genes: CAP2UW1_2938 or CAP2UW1_0891 or MetaCyc_GHXL_2965_MONOMER
   KEGG R01214

2. L-Isoleucine:2-oxoglutarate aminotransferase, EC 2.6.1.42, 2.6.1.67
   2-oxoglutarate + L-isoleucine zwitterion <=> (S)-3-methyl-2-oxovalerate + L-glutamate  (intracellular)
   Genes: CAP2UW1_2938 or MetaCyc_GHXL_2965_MONOMER
   KEGG R02199

3. L-Leucine:2-oxoglutarate aminotransferase, EC 2.6.1.42, 2.6.1.6, 2.6.1.67
   4-methyl-2-oxopentanoate + L-glutamate <=> L-leucine zwitterion + 2-oxoglutarate  (intracellular)
   Genes: CAP2UW1_2938 or MetaCyc_GHXL_2965_MONOMER
   KEGG R01090

Genes: CAP2UW1_2938, CAP2UW1_0891, MetaCyc_GHXL_2965_MONOMER

Subsystem: Glucosinolate biosynthesis